IMP biosynthesis via de novo pathway in Hydrogenophaga pseudoflava

Class: Purine metabolism. Proteins placed by automatic annotation (unreviewed entries).

Sub-pathway: IMP from 5-formamido-1-(5-phospho-D-ribosyl)imidazole-4-carboxamide
Step 1 of 1: IMP cyclohydrolase (EC 3.5.4.10); phosphoribosylaminoimidazolecarboxamide formyltransferase (EC 2.1.2.3). Genes: purH (HPF_04445, A0A4P6WU70)
  IMP + H2O = 5-formamido-1-(5-phospho-D-ribosyl)imidazole-4-carboxamide [RHEA:18445]
  (6R)-10-formyltetrahydrofolate + 5-amino-1-(5-phospho-beta-D-ribosyl)imidazole-4-carboxamide = 5-formamido-1-(5-phospho-D-ribosyl)imidazole-4-carboxamide + (6S)-5,6,7,8-tetrahydrofolate [RHEA:22192]

Sub-pathway: N(1)-(5-phospho-D-ribosyl)glycinamide from 5-phospho-alpha-D-ribose 1-diphosphate
Step 1 of 2: amidophosphoribosyltransferase (EC 2.4.2.14). Genes: purF (HPF_18225, A0A4P6X4R4)
  5-phospho-beta-D-ribosylamine + L-glutamate + diphosphate = 5-phospho-alpha-D-ribose 1-diphosphate + L-glutamine + H2O [RHEA:14905]
Step 2 of 2: phosphoribosylamine--glycine ligase (EC 6.3.4.13). Genes: purD (HPF_13430, A0A4P6X2I2)
  5-phospho-beta-D-ribosylamine + glycine + ATP = N(1)-(5-phospho-beta-D-ribosyl)glycinamide + ADP + phosphate + H(+) [RHEA:17453]

Sub-pathway: N(2)-formyl-N(1)-(5-phospho-D-ribosyl)glycinamide from N(1)-(5-phospho-D-ribosyl)glycinamide (10-formyl THF route)
Step 1 of 1: phosphoribosylglycinamide formyltransferase 1 (EC 2.1.2.2). Genes: purN (HPF_19025, A0A4P6X7W9)
  N(1)-(5-phospho-beta-D-ribosyl)glycinamide + (6R)-10-formyltetrahydrofolate = N(2)-formyl-N(1)-(5-phospho-beta-D-ribosyl)glycinamide + (6S)-5,6,7,8-tetrahydrofolate + H(+) [RHEA:15053]

Sub-pathway: N(2)-formyl-N(1)-(5-phospho-D-ribosyl)glycinamide from N(1)-(5-phospho-D-ribosyl)glycinamide (formate route)
Step 1 of 1: phosphoribosylglycinamide formyltransferase 2 (EC 6.3.1.21). Genes: purT (HPF_03280, A0A4P6WVY0)
  N(1)-(5-phospho-beta-D-ribosyl)glycinamide + formate + ATP = N(2)-formyl-N(1)-(5-phospho-beta-D-ribosyl)glycinamide + ADP + phosphate + H(+) [RHEA:24829]

Sub-pathway: 5-amino-1-(5-phospho-D-ribosyl)imidazole from N(2)-formyl-N(1)-(5-phospho-D-ribosyl)glycinamide
Step 1 of 2: phosphoribosylformylglycinamidine synthase (EC 6.3.5.3). Genes: purL (HPF_12010, A0A4P6X1H1)
  N(2)-formyl-N(1)-(5-phospho-beta-D-ribosyl)glycinamide + L-glutamine + ATP + H2O = 2-formamido-N(1)-(5-O-phospho-beta-D-ribosyl)acetamidine + L-glutamate + ADP + phosphate + H(+) [RHEA:17129]
Step 2 of 2: phosphoribosylformylglycinamidine cyclo-ligase (EC 6.3.3.1). Genes: purM (HPF_07140, A0A4P6WUD8)
  2-formamido-N(1)-(5-O-phospho-beta-D-ribosyl)acetamidine + ATP = 5-amino-1-(5-phospho-beta-D-ribosyl)imidazole + ADP + phosphate + H(+) [RHEA:23032]

Sub-pathway: 5-amino-1-(5-phospho-D-ribosyl)imidazole-4-carboxylate from 5-amino-1-(5-phospho-D-ribosyl)imidazole (N5-CAIR route)
Step 1 of 2: 5-(carboxyamino)imidazole ribonucleotide synthase (EC 6.3.4.18). Genes: purK (HPF_22260, A0A4P6X2E0)
  5-amino-1-(5-phospho-beta-D-ribosyl)imidazole + hydrogencarbonate + ATP = 5-carboxyamino-1-(5-phospho-D-ribosyl)imidazole + ADP + phosphate + 2 H(+) [RHEA:19317]
Step 2 of 2: 5-(carboxyamino)imidazole ribonucleotide mutase (EC 5.4.99.18). Genes: purE (HPF_22265, A0A4P6X7B4)
  5-carboxyamino-1-(5-phospho-D-ribosyl)imidazole + H(+) = 5-amino-1-(5-phospho-D-ribosyl)imidazole-4-carboxylate [RHEA:13193]

Sub-pathway: 5-amino-1-(5-phospho-D-ribosyl)imidazole-4-carboxamide from 5-amino-1-(5-phospho-D-ribosyl)imidazole-4-carboxylate
Step 1 of 2: phosphoribosylaminoimidazolesuccinocarboxamide synthase (EC 6.3.2.6). Genes: purC (HPF_22295, A0A4P6X9I5)
  5-amino-1-(5-phospho-D-ribosyl)imidazole-4-carboxylate + L-aspartate + ATP = (2S)-2-[5-amino-1-(5-phospho-beta-D-ribosyl)imidazole-4-carboxamido]succinate + ADP + phosphate + 2 H(+) [RHEA:22628]
Step 2 of 2: adenylosuccinate lyase (EC 4.3.2.2). Genes: purB (HPF_22760, A0A4P6X2M9)
  (2S)-2-[5-amino-1-(5-phospho-beta-D-ribosyl)imidazole-4-carboxamido]succinate = 5-amino-1-(5-phospho-beta-D-ribosyl)imidazole-4-carboxamide + fumarate [RHEA:23920]
  N(6)-(1,2-dicarboxyethyl)-AMP = fumarate + AMP [RHEA:16853]

Sub-pathway: formate from 10-formyl-5,6,7,8-tetrahydrofolate
Step 1 of 1: formyltetrahydrofolate deformylase (EC 3.5.1.10). Genes: purU (HPF_02690, A0A4P6WS17)
  (6R)-10-formyltetrahydrofolate + H2O = (6S)-5,6,7,8-tetrahydrofolate + formate + H(+) [RHEA:19833]
